A KEGG organism pathway
Organism: Helicoverpa armigera (cotton bollworm) (Eukaryotes > Animals > Insects > Lepidoptera)
The steps and any description are KEGG's general ones. This genome's genes are matched to them by orthology.

Interactions and regulation (reference wiring, genes placed by orthology)
110372314 [VAMP2]/110376258 [VAMP2]/110376275 [VAMP2] activates Syx1A.
Ykt6 activates the complex of Vti1a + Syx7.
Bet1 activates the complex of Sec22 + Membrin + Syx5.
Sec22 activates the complex of 110378706 [SEC20]/135117317 [SEC20] + Use1 + Syx18.

Genes
Membrin (110369989): probable Golgi SNAP receptor complex member 2 [K08496]
Use1 (110370576): vesicle transport protein USE1 [K08507]
Snap29 (110370797): synaptosomal-associated protein 29 [K08509]
Gos28 (110370910): Golgi SNAP receptor complex member 1 [K08495]
Syx5 (110371593): syntaxin-5 [K08490]
110372314: synaptobrevin-1 [K13504]
Syx1A (110372597): syntaxin-1A isoform X1 [K04560]
Syx7 (110374500): syntaxin-7 [K08488]
Sec22 (110374665): vesicle-trafficking protein SEC22b [K08517]
Bet1 (110374732): BET1 homolog [K08504]
110376258: neuronal synaptobrevin isoform X1 [K13504]
110376275: neuronal synaptobrevin [K13504]
Ykt6 (110376502): synaptobrevin homolog YKT6 [K08516]
Syx16 (110376674): syntaxin-16 [K08489]
110378436: vesicle-associated membrane protein 7 [K08515]
Vamp7 (110378438): vesicle-associated membrane protein 7 [K08515]
110378706: vesicle transport protein SEC20 [K08497]
Syx18 (110378858): syntaxin-18 [K08492]
Syx6 (110378880): syntaxin-6 [K08498]
Vti1a (110379878): vesicle transport through interaction with t-SNAREs homolog 1A [K08493]
Syx17 (110383297): uncharacterized protein LOC110383297 isoform X2 [K08491]
135117317: LOW QUALITY PROTEIN: vesicle transport protein SEC20-like [K08497]

This pathway is SNARE interactions in vesicular transport - Helicoverpa armigera (cotton bollworm).
KEGG pathway haw04130
Class: Genetic Information Processing > Folding, sorting and degradation
